Organism: Spermophilus dauricus. Proteins placed by automatic annotation (unreviewed entries).

Sub-pathway: phosphatidylglycerol from CDP-diacylglycerol
Step 1 of 2: CDP-diacylglycerol--glycerol-3-phosphate 1-phosphatidyltransferase (EC 2.7.8.5). Genes: ENSSDAG00000012530.1 (A0A8C9PXA5)
  a CDP-1,2-diacyl-sn-glycerol + sn-glycerol 3-phosphate = a 1,2-diacyl-sn-glycero-3-phospho-(1'-sn-glycero-3'-phosphate) + CMP + H(+) [RHEA:12593]

Pathway: phosphatidylglycerol biosynthesis (phospholipid metabolism) in Spermophilus dauricus.
